DTTP biosynthesis in Marinobacter nitratireducens

Class: Pyrimidine metabolism. Proteins placed by automatic annotation (unreviewed entries).

Member: thymidylate synthase (EC 2.1.1.45). Genes: thyA (D777_02364, A0A072N135)
  dUMP + (6R)-5,10-methylene-5,6,7,8-tetrahydrofolate = 7,8-dihydrofolate + dTMP [RHEA:12104]
